A KEGG organism pathway
Organism: Klebsiella quasivariicola (Prokaryotes > Bacteria > Enterobacteria > Klebsiella)
Derived from the reference map by orthology, which does not show that the pathway is active here.
Only part of this genome's gene assignments is listed here.

[Reaction sequence 1 (genes listed for only part of it)]
Step 1: Pantothenate => D-4'-Phosphopantothenate. Reaction R03018.
Step 2: D-4'-Phosphopantothenate => (R)-4'-Phosphopantothenoyl-L-cysteine. CTP + D-4'-Phosphopantothenate + L-Cysteine <=> CMP + Diphosphate + (R)-4'-Phosphopantothenoyl-L-cysteine (R04231, EC 6.3.2.5). Catalysed by phosphopantothenoylcysteine decarboxylase / phosphopantothenate---cysteine ligase: coaBC (B8P98_00680).
Step 3: (R)-4'-Phosphopantothenoyl-L-cysteine => Pantetheine 4'-phosphate. (R)-4'-Phosphopantothenoyl-L-cysteine <=> Pantetheine 4'-phosphate + CO2 (R03269, EC 4.1.1.36). Catalysed by phosphopantothenoylcysteine decarboxylase / phosphopantothenate---cysteine ligase: coaBC.
Step 4: Pantetheine 4'-phosphate <=> Dephospho-CoA. ATP + Pantetheine 4'-phosphate <=> Diphosphate + Dephospho-CoA (R03035, EC 2.7.7.3). Catalysed by pantetheine-phosphate adenylyltransferase: B8P98_00725.
Step 5: Dephospho-CoA => CoA. Reaction R00130.

[Further reactions]
- 3-Methyl-2-oxobutanoic acid => 2-Dehydropantoate. 5,10-Methylenetetrahydrofolate + 3-Methyl-2-oxobutanoic acid + H2O <=> Tetrahydrofolate + 2-Dehydropantoate (R01226, EC 2.1.2.11). Catalysed by 3-methyl-2-oxobutanoate hydroxymethyltransferase: panB (B8P98_22920).
- L-Aspartate => beta-Alanine. L-Aspartate <=> beta-Alanine + CO2 (R00489, EC 4.1.1.11). Catalysed by aspartate 1-decarboxylase: panD (B8P98_22930).
- Pantetheine 4'-phosphate <=> Dephospho-CoA. Dephospho-CoA + H2O <=> Pantetheine 4'-phosphate + AMP (R03036, EC 3.6.1.9). Catalysed by nucleoside triphosphate diphosphatase: B8P98_05465.
- CoA + Apo-[acyl-carrier protein] => Acyl-carrier protein + Adenosine 3',5'-bisphosphate. CoA + Apo-[acyl-carrier protein] <=> Adenosine 3',5'-bisphosphate + Acyl-carrier protein (R01625, EC 2.7.8.7). Catalysed by holo-[acyl-carrier protein] synthase: acpS (B8P98_06950).
- Pyruvate => (S)-2-Acetolactate. (S)-2-Acetolactate + CO2 <=> 2 Pyruvate (R00226, EC 2.2.1.6). Catalysed by acetolactate synthase I/II/III large subunit: ilvB (B8P98_00145), B8P98_05725, alsS (B8P98_12110), B8P98_23320, B8P98_26985; acetolactate synthase I/III small subunit: B8P98_00150, B8P98_23315; acetolactate synthase II small subunit: B8P98_26980.

This pathway is Pantothenate and CoA biosynthesis - Klebsiella quasivariicola.
KEGG pathway kqv00770
Class: Metabolism > Metabolism of cofactors and vitamins

[Modules complete in this genome]
- Valine/isoleucine biosynthesis, pyruvate => valine / 2-oxobutanoate => isoleucine (M00019)
- Pantothenate biosynthesis, valine/L-aspartate => pantothenate (M00119)
- Coenzyme A biosynthesis, pantothenate => CoA (M00120)
